Pectin degradation in Streptomyces cyaneochromogenes

Class: Glycan metabolism. Proteins placed by automatic annotation (unreviewed entries).

Sub-pathway: 2-dehydro-3-deoxy-D-gluconate from pectin
Step 1 of 5: pectinesterase (EC 3.1.1.11). Genes: EJ357_10835 (A0A3S9M421)
  [(1->4)-alpha-D-galacturonosyl methyl ester](n) + n H2O = [(1->4)-alpha-D-galacturonosyl](n) + n methanol + n H(+) [RHEA:22380]
